Phospholipid metabolism in Meiothermus ruber DSM 1279

Class: Lipid metabolism. Proteins placed by automatic annotation (unreviewed entries).

Member: acyl phosphate:glycerol-3-phosphate acyltransferase (EC 2.3.1.275). Genes: plsY (Mrub_2470, D3PMB5), plsY (Mrub_2697, D3PNQ1), plsY (Mrub_0989, D3PQM1)
  an acyl phosphate + sn-glycerol 3-phosphate = a 1-acyl-sn-glycero-3-phosphate + phosphate [RHEA:34075]
Member: phosphate acyltransferase (EC 2.3.1.274). Genes: plsX (Mrub_2055, D3PTM7)
  a fatty acyl-[ACP] + phosphate = an acyl phosphate + holo-[ACP] [RHEA:42292]
